Organism: Medicago truncatula
Source: MapMan bin assignment (PLAZA 5.0)

Genes assigned to this bin (1):
- Medtr4g131690

MapMan bin: Protein homeostasis > ubiquitin-proteasome system > ubiquitin-fold protein conjugation > RUB/NEDD8 conjugation (neddylation) > RUB activating E1 heterodimer > large component ECR1
Identifier: 19.2.2.3.2.1
Parent bin: Protein homeostasis > ubiquitin-proteasome system > ubiquitin-fold protein conjugation > RUB/NEDD8 conjugation (neddylation) > RUB activating E1 heterodimer
